A KEGG organism pathway
Organism: Aminobacter aminovorans (Prokaryotes > Bacteria > Alphaproteobacteria > Aminobacter)
Projected from a reference pathway through KEGG orthologs, so not all of it need apply to this organism.

Reaction sequence 1
(1) D-Glucose 1-phosphate => UDP-glucose. UTP + D-Glucose 1-phosphate <=> Diphosphate + UDP-glucose (R00289, EC 2.7.7.9). Catalysed by UTP--glucose-1-phosphate uridylyltransferase: AA2016_1060, AA2016_2021.
(2) UDP-glucose => Amylose. UDP-glucose + Amylose <=> UDP + Amylose (R00292, EC 2.4.1.11, 2.4.1.242). Catalysed by glycogenin: AA2016_0784.
(3) From the substrate of step 1: D-Glucose 1-phosphate => ADP-glucose. ATP + D-Glucose 1-phosphate <=> Diphosphate + ADP-glucose (R00948, EC 2.7.7.27). Catalysed by glucose-1-phosphate adenylyltransferase: AA2016_4742.
(4) ADP-glucose => Amylose. ADP-glucose + Amylose <=> ADP + Amylose (R02421, EC 2.4.1.21). Catalysed by starch synthase: AA2016_4741.
(5) Amylose <=> Starch (R02110, EC 2.4.1.18). Catalysed by 1,4-alpha-glucan branching enzyme: AA2016_4743.

Reaction sequence 2
(1) Starch => D-Glucose 1-phosphate. Starch + Orthophosphate <=> Amylose + D-Glucose 1-phosphate (R02111, EC 2.4.1.1). Catalysed by glycogen phosphorylase: AA2016_4744; glycogen debranching enzyme: AA2016_4739.
(2) D-Glucose 1-phosphate <=> D-Glucose 6-phosphate (R08639, EC 5.4.2.2). Catalysed by phosphoglucomutase: AA2016_4740; phosphomannomutase / phosphoglucomutase: AA2016_4731.

Further reactions
* D-Glucose => D-Glucose 6-phosphate. ATP + D-Glucose <=> ADP + D-Glucose 6-phosphate (R00299, EC 2.7.1.2). Catalysed by glucokinase: AA2016_0697.
* D-Glucose 6-phosphate <=> D-Fructose 6-phosphate (R00771, EC 5.3.1.9). Catalysed by glucose-6-phosphate isomerase: AA2016_5383.
* UDP-glucose + D-Glucose 6-phosphate => alpha,alpha'-Trehalose 6-phosphate. UDP-glucose + alpha-D-Glucose 6-phosphate <=> UDP + alpha,alpha'-Trehalose 6-phosphate (R02737, EC 2.4.1.15). Catalysed by trehalose 6-phosphate synthase/phosphatase: AA2016_6329.
* alpha,alpha'-Trehalose 6-phosphate => alpha,alpha-Trehalose. alpha,alpha'-Trehalose 6-phosphate + H2O <=> alpha,alpha-Trehalose + Orthophosphate (R02778, EC 3.1.3.12). Catalysed by trehalose 6-phosphate synthase/phosphatase: AA2016_6329.
* Cellulose => Cellodextrin. Cellulose + H2O <=> Cellulose + Cellodextrin (R11307, EC 3.2.1.4). Catalysed by endoglucanase: AA2016_1400.
* Cellodextrin <=> Cellobiose (R11308, EC 3.2.1.4). Catalysed by endoglucanase: AA2016_1400.
* Maltose => D-Glucose. Maltose + H2O <=> 2 D-Glucose (R00028, EC 3.2.1.20). Catalysed by alpha-glucosidase: AA2016_0310, AA2016_4738.
* Sucrose => D-Glucose + D-Fructose. Sucrose + H2O <=> D-Fructose + D-Glucose (R00801, EC 3.2.1.20). Catalysed by alpha-glucosidase: AA2016_0310, AA2016_4738.
* D-Fructose => D-Fructose 6-phosphate. ATP + D-Fructose <=> ADP + D-Fructose 6-phosphate (R00760, EC 2.7.1.4). Catalysed by fructokinase: AA2016_4750.

Name of this pathway: Starch and sucrose metabolism - Aminobacter aminovorans
KEGG pathway aak00500
Class: Metabolism > Carbohydrate metabolism

Modules complete in this genome
* Glycogen biosynthesis, glucose-1P => glycogen/starch (M00854)
